Pathway: Bacterial secretion system - Vreelandella olivaria
KEGG pathway hol03070
Organism: Vreelandella olivaria (Prokaryotes > Bacteria > other Gammaproteobacteria > Vreelandella)
Projected from a reference pathway through KEGG orthologs, so not all of it need apply to this organism.
Class: Environmental Information Processing > Membrane transport

Genes
HORIV_18480: hypothetical protein [K12340]
HORIV_20750: hypothetical protein [K12340]
HORIV_09550: hypothetical protein [K03072]
secF (HORIV_09540): protein translocase subunit SecF [K03074]
secE (HORIV_02300): protein translocase subunit SecE [K03073]
secG (HORIV_04720): protein-export membrane protein SecG [K03075]
HORIV_02670: hypothetical protein [K03076]
yajC (HORIV_09580): preprotein translocase subunit YajC [K03210]
HORIV_73720: hypothetical protein [K03217]
yidC (HORIV_73730): membrane protein insertase YidC [K03217]
HORIV_26770: hypothetical protein [K03070; EC 7.4.2.8]
HORIV_06670: hypothetical protein [K03110]
HORIV_06680: hypothetical protein [K03110]
secB (HORIV_00590): protein-export protein SecB [K03071]
tatA (HORIV_55630): Sec-independent protein translocase protein TatA [K03116]
HORIV_55640: hypothetical protein [K03117]
tatC (HORIV_55650): Sec-independent protein translocase protein TatC [K03118]
HORIV_57850: hypothetical protein [K11904]
HORIV_57990: hypothetical protein [K11904]
HORIV_58310: hypothetical protein [K11903]
HORIV_58220: type VI secretion system-associated lipoprotein [K11906]
HORIV_58070: hypothetical protein [K11891]
HORIV_58180: hypothetical protein [K11892]
